Methylglyoxal degradation in Aspergillus ellipticus CBS 707.79

Class: Secondary metabolite metabolism. Proteins placed by automatic annotation (unreviewed entries).

Sub-pathway: (R)-lactate from methylglyoxal
Step 1 of 2: lactoylglutathione lyase (EC 4.4.1.5). Genes: BO71DRAFT_401677 (A0A319DIP9)
  (R)-S-lactoylglutathione = methylglyoxal + glutathione [RHEA:19069]
Step 2 of 2: hydroxyacylglutathione hydrolase (EC 3.1.2.6). Genes: BO71DRAFT_380972 (A0A319D8S0)
  an S-(2-hydroxyacyl)glutathione + H2O = a 2-hydroxy carboxylate + glutathione + H(+) [RHEA:21864]
